EMBL GEMs Shewanella piezotolerans WP3: Exchange and demand reactions
Organism: Shewanella piezotolerans WP3
231 reactions.

Boundary reactions, extracellular space, both ways: D-Glucose; H2O; H+; 2-Phosphoglycolate; D-Glycerate 2-phosphate; 3,4-Dihydroxybenzoate; 3,4-Dihydroxyphenylacetaldehyde; L-Leucine; 3-Oxoadipate; L-alanine-D-glutamate-meso-2,6-diaminoheptanedioate; 3-Phospho-D-glycerate; L-Alanine; 4-Hydroxy-L-threonine; Chloride; L-alanine-D-glutamate-meso-2,6-diaminoheptanedioate-D-alanine; 5-Methylthio-D-ribose; Dextrin; L-Arabinose; 4-Aminobutanoate; Acetaldehyde; N-Acetyl-D-galactosamine 1-phosphate; N-Acetyl-D-glucosamine 1-phosphate; Acetate; Choline; Cis-Aconitate; Phosphate; O-Acetyl-L-serine; Adenosine; Inosine; Ammonium; Adenine; Agmatine; L-Malate; D-Alanyl-D-alanine; L-Asparagine; L-Cysteine; D-Alanine; L-Glutamine; Glycine; L-Serine; L-Threonine; L-Arginine; Allantoin; AMP; Cys-Gly; Maltose; Maltotriose; Amylose (n=300 repeat units, alpha-1,4-glc); N-Acetyl-D-glucosamine(anhydrous)N-Acetylmuramic acid; D Arabinose; Fe3+; L-Lysine; Ornithine; L-Aspartate; Potassium; L-Proline; Cellobiose; Methanol; Butyrate (n-C4:0); Calcium; Choline sulfate; N,N'-diacetylchitobiose; Citrate; Magnesium; Mn2+; Co2+; Zinc; Succinate; Formate; Cold adapted KDO(2)-lipid (A); CMP; CO2; L-Carnitine; Crotonobetaine; Cu2+; Hydrogen cyanide; O2; L-Glutamate; Cytidine; Deoxyadenosine; Deoxyinosine; DAMP; Decanoate (n-C10:0); DCMP; Deoxycytidine; Dodecanoate (n-C12:0); DGMP; Deoxyguanosine; Dihydroxyacetone; DIMP; D-Lactate; Dimethyl sulfide; Dimethyl sulfoxide; Dopamine; Deoxyribose; D-Serine; DTMP; DUMP; Deoxyuridine; Phosphoethanolamine KDO(2)-lipid (A); Hexadecanoate (n-C16:0); Hexadecenoate (n-C16:1); Octadecanoate (n-C18:0); Octadecenoate (n-C18:1); Tetradecanoate (n-C14:0); Ethanolamine; Ethanol; H2; Formaldehyde; Fe2+; Enterochelin; Fe-enterobactin; Formamide; D-Fructose; L-Fucose; Fumarate; D-Glucose 1-phosphate; Sn-Glycero-3-phosphocholine; Sn-Glycero-3-phosphoethanolamine; Glycerophosphoglycerol; Sn-Glycero-3-phospho-1-inositol; Glycerophosphoserine; Alpha-D-Galactose 1-phosphate; D-Galactose; Beta D-Galactose; Reduced glutathione; D-Gluconate; D-Glucarate; D-Glucuronate 1-phosphate; D-Glucuronate; Glycerol 3-phosphate; Glycine betaine; Glycerol 2-phosphate; Glycolate; Glycogen (n=1500 repeat units) (glc alpha 1,4/6 glc); Glycerol; 4-Amino-4-deoxy-L-arabinose modified core oligosaccharide lipid A (G. metallireducens, variant 1); GMP; Guanosine; Oxidized glutathione; Hydrogen peroxide; Guanine; Hydrogen sulfide; L-Histidine; L-Homoserine; 4-Hydroxyphenylacetate; Hypoxanthine; Hexanoate (n-C6:0); Taurine; Isobutyrate.
Boundary reactions, extracellular space, both ways: Isocitrate; L-Isoleucine; IMP; Indole; Myo-Inositol; KDO(2)-lipid IV(A); Lactose; L-alanine-D-glutamate; L-alanine-L-glutamate; KDO(2)-lipid (A); L-Lactate; Laminaribiose; Laminarin (n=30 repeat units, beta -1,3 glc); Melibiose; Molybdate; Undecaprenyl diphosphate; Nitrous oxide; Nitrogen; Nicotinate; NMN; Nitrite; UMP; N Ribosylnicotinamide C11H15N2O5; Nitrate; Nitric oxide; Uridine; Oxaloacetate; Octanoate (n-C8:0); Phenylacetaldehyde; Phenylacetic acid; Propanal; Propionate (n-C3:0); Phenylpropanoate; L-Prolinylglycine; Putrescine; Pyruvate; Quinate; UDPglucose; Sulfate; L-Tryptophan; L-Tyrosine; L-Valine; Raffinose; Spermidine; Thiocyanate; UDPgalactose; Urea; Salmochelin-S4-Fe-III; Salmochelin-S4; D-Sorbitol; Sulfite; Sulfur; Sucrose; D-tartrate; Tetrathionate; Thymidine; Trimethylamine; Trimethylamine N-oxide; Trehalose; Thiosulfate; Tetradecenoate (n-C14:1); UDP-N-acetyl-D-glucosamine; Undecaprenyl phosphate; UDP-N-acetyl-D-galactosamine; UDP-D-glucuronate; Uracil; Xanthine; Xanthosine 5'-phosphate; Xanthosine; Xylan (12 backbone units, 3 glcur side chain); Xylan (4 backbone units, 1 glcur side chain); Xylan (8 backbone units, 2 glcur side chain).
Boundary reactions, cytosol, leaves the system: 2-Octaprenyl-6-hydroxyphenol; P-Cresol; 4-Hydroxy-benzyl alcohol; 5'-deoxyribose; Bis-molybdopterin guanine dinucleotide; Heme O; Lipoate (protein bound); (2R,4S)-2-methyl-2,3,3,4-tetrahydroxytetrahydrofuran; Siroheme.